# alpha-Linolenic acid metabolism - Solanum lycopersicum (tomato)
KEGG pathway sly00592
Organism: Solanum lycopersicum (tomato) (Eukaryotes > Plants > Eudicots > Nightshade family)
The steps and any description are KEGG's general ones. This genome's genes are matched to them by orthology.
Class: Metabolism > Lipid metabolism

Jasmonic acid biosynthesis (module M00113, complete in this genome):
1) (9Z,12Z,15Z)-Octadecatrienoic acid => 13(S)-HPOT. (9Z,12Z,15Z)-Octadecatrienoic acid + Oxygen <=> 13(S)-HPOT (R07869, EC 1.13.11.12). Catalysed by lipoxygenase: loxF (100301936), 101254936, 101262081, 101263024, loxC (544008), loxD (544009).
2) 13(S)-HPOT => (9Z,15Z)-(13S)-12,13-Epoxyoctadeca-9,11,15-trienoic acid. 13(S)-HPOT <=> (9Z,15Z)-(13S)-12,13-Epoxyoctadeca-9,11,15-trienoic acid + H2O (R07863, EC 4.2.1.92). Catalysed by hydroperoxide dehydratase: 100037496, 100736436, AOS3 (101247264), AOS2 (101266902), aos (606711).
3) (9Z,15Z)-(13S)-12,13-Epoxyoctadeca-9,11,15-trienoic acid <=> (9S,13S,15Z)-12-Oxophyto-10,15-dienoate (R03402, EC 5.3.99.6). Catalysed by allene oxide cyclase: AOC (544306).
4) (9S,13S,15Z)-12-Oxophyto-10,15-dienoate => (9S,13S,15Z)-12-Oxo-10,11-dihydrophyto-15-enoate. (9S,13S,15Z)-12-Oxo-10,11-dihydrophyto-15-enoate + NADP+ <=> (9S,13S,15Z)-12-Oxophyto-10,15-dienoate + NADPH + H+ (R03401, EC 1.3.1.42). Catalysed by 12-oxophytodienoic acid reductase: 101254262, opr2 (543762), opr3 (543763), OPR1 (544239).
5) (9S,13S,15Z)-12-Oxo-10,11-dihydrophyto-15-enoate => OPC8-CoA. ATP + (9S,13S,15Z)-12-Oxo-10,11-dihydrophyto-15-enoate + CoA <=> AMP + Diphosphate + OPC8-CoA (R07887, EC 6.2.1.-). Catalysed by OPC-8:0 CoA ligase 1: 101251665, 101253743.
6) OPC8-CoA => trans-2-Enoyl-OPC8-CoA. OPC8-CoA + FAD <=> trans-2-Enoyl-OPC8-CoA + FADH2 (R07888, EC 1.3.3.6). Catalysed by acyl-CoA oxidase: 101243641, 101248057, 101250354, 101265227, Acx1B (778201), Acx1A (778338).
7) trans-2-Enoyl-OPC8-CoA => 3-Oxo-OPC8-CoA. 3-Hydroxy-OPC8-CoA <=> trans-2-Enoyl-OPC8-CoA + H2O (R07889, EC 4.2.1.17). Catalysed by enoyl-CoA hydratase/3-hydroxyacyl-CoA dehydrogenase: 101248790, 101252256, 101258102, 101259939, 101263592. Alternatively: 3-Hydroxy-OPC8-CoA + NAD+ <=> 3-Oxo-OPC8-CoA + NADH + H+ (R07890, EC 1.1.1.211, 1.1.1.35). Catalysed by enoyl-CoA hydratase/3-hydroxyacyl-CoA dehydrogenase: 101248790, 101252256, 101258102, 101259939, 101263592.
8) 3-Oxo-OPC8-CoA => OPC6-CoA. OPC6-CoA + Acetyl-CoA <=> CoA + 3-Oxo-OPC8-CoA (R07891, EC 2.3.1.16). Catalysed by acetyl-CoA acyltransferase 1: ACAT5 (101255924), ACAT4 (101262853).
9) OPC6-CoA => trans-2-Enoyl-OPC6-CoA. OPC6-CoA + FAD <=> trans-2-Enoyl-OPC6-CoA + FADH2 (R07892, EC 1.3.3.6). Catalysed by acyl-CoA oxidase: 101243641, 101248057, 101250354, 101265227, Acx1B, Acx1A.
10) trans-2-Enoyl-OPC6-CoA => 3-Oxo-OPC6-CoA. 3-Hydroxy-OPC6-CoA <=> trans-2-Enoyl-OPC6-CoA + H2O (R07893, EC 4.2.1.17). Catalysed by enoyl-CoA hydratase/3-hydroxyacyl-CoA dehydrogenase: 101248790, 101252256, 101258102, 101259939, 101263592. Alternatively: 3-Hydroxy-OPC6-CoA + NAD+ <=> 3-Oxo-OPC6-CoA + NADH + H+ (R07894, EC 1.1.1.211, 1.1.1.35). Catalysed by enoyl-CoA hydratase/3-hydroxyacyl-CoA dehydrogenase: 101248790, 101252256, 101258102, 101259939, 101263592.
11) 3-Oxo-OPC6-CoA => OPC4-CoA. OPC4-CoA + Acetyl-CoA <=> CoA + 3-Oxo-OPC6-CoA (R07895, EC 2.3.1.16). Catalysed by acetyl-CoA acyltransferase 1: ACAT5, ACAT4.
12) OPC4-CoA => trans-2-Enoyl-OPC4-CoA. OPC4-CoA + FAD <=> trans-2-Enoyl-OPC4-CoA + FADH2 (R07896, EC 1.3.3.6). Catalysed by acyl-CoA oxidase: 101243641, 101248057, 101250354, 101265227, Acx1B, Acx1A.
13) trans-2-Enoyl-OPC4-CoA => 3-Oxo-OPC4-CoA. 3-Hydroxy-OPC4-CoA <=> trans-2-Enoyl-OPC4-CoA + H2O (R07897, EC 4.2.1.17). Catalysed by enoyl-CoA hydratase/3-hydroxyacyl-CoA dehydrogenase: 101248790, 101252256, 101258102, 101259939, 101263592. Alternatively: 3-Hydroxy-OPC4-CoA + NAD+ <=> 3-Oxo-OPC4-CoA + NADH + H+ (R07898, EC 1.1.1.211, 1.1.1.35). Catalysed by enoyl-CoA hydratase/3-hydroxyacyl-CoA dehydrogenase: 101248790, 101252256, 101258102, 101259939, 101263592.
14) 3-Oxo-OPC4-CoA => (+)-7-Isojasmonic acid CoA. (+)-7-Isojasmonic acid CoA + Acetyl-CoA <=> CoA + 3-Oxo-OPC4-CoA (R07899, EC 2.3.1.16). Catalysed by acetyl-CoA acyltransferase 1: ACAT5, ACAT4.
15) (+)-7-Isojasmonic acid CoA => (+)-7-Isojasmonic acid. Reaction R07902. No gene is listed for this step.

Further reactions:
- (9Z,12Z,15Z)-Octadecatrienoic acid => 9(S)-HPOT. (9Z,12Z,15Z)-Octadecatrienoic acid + Oxygen <=> 9(S)-HPOT (R07864, EC 1.13.11.12). Catalysed by lipoxygenase: loxF, 101254936, 101262081, 101263024, loxC, loxD.
- 9(S)-HPOT => 9,10-EOT. 9(S)-HPOT <=> 9,10-EOT + H2O (R07865, EC 4.2.1.92). Catalysed by hydroperoxide dehydratase: 100037496, 100736436, AOS3, AOS2, aos.
- 9(S)-HPOT => 3,6-Nonadienal + 9-Oxononanoic acid. 9(S)-HPOT <=> 9-Oxononanoic acid + 3,6-Nonadienal (R07868). Catalysed by hydroperoxide lyase: HPL (543642).
- (9Z,12Z,15Z)-Octadecatrienoic acid => 2(R)-HPOT. (9Z,12Z,15Z)-Octadecatrienoic acid + Oxygen <=> 2(R)-HPOT (R12775, EC 1.13.11.92). Catalysed by fatty acid alpha-dioxygenase: 101246396, alpha-DOX2 (543806), 543895, 543896.
- 13(S)-HPOT => 3-Hexenal + 12-Oxo-9(Z)-dodecenoic acid. 13(S)-HPOT <=> 12-Oxo-9(Z)-dodecenoic acid + 3-Hexenal (R07870). Catalysed by hydroperoxide lyase: HPL.
- 3-Hexenal => 3-Hexenol. 3-Hexenal + NADH + H+ <=> 3-Hexenol + NAD+ (R10783, EC 1.1.1.1). Catalysed by alcohol dehydrogenase class-P: 101261114, ADH2 (544074).
- 9-Hydroxy-12-oxo-10(E),15(Z)-octadecadienoic acid => 9-Hydroxy-12-oxo-15(Z)-octadecenoic acid. 9-Hydroxy-12-oxo-10(E),15(Z)-octadecadienoic acid + NADPH + H+ <=> 9-Hydroxy-12-oxo-15(Z)-octadecenoic acid + NADP+ (R12141, EC 1.3.1.-). Catalysed by chloroplastic oxoene reductase: FBA4 (101243822), 101268312.
- (-)-Jasmonic acid => Methyl jasmonate. S-Adenosyl-L-methionine + (-)-Jasmonic acid <=> S-Adenosyl-L-homocysteine + Methyl jasmonate (R05759, EC 2.1.1.141). Catalysed by jasmonate O-methyltransferase: 101264819.
- Phosphatidylcholine => (9Z,12Z,15Z)-Octadecatrienoic acid. Phosphatidylcholine + H2O <=> 1-Acyl-sn-glycero-3-phosphocholine + (9Z,12Z,15Z)-Octadecatrienoic acid (R07859, EC 3.1.1.4). Catalysed by secretory phospholipase A2: 101252788; TAG lipase / steryl ester hydrolase / phospholipase A2 / LPA acyltransferase: 101255254, 101263951.
- Phosphatidylcholine => (9Z,12Z,15Z)-Octadecatrienoic acid. Phosphatidylcholine + H2O <=> 2-Acyl-sn-glycero-3-phosphocholine + (9Z,12Z,15Z)-Octadecatrienoic acid (R07860, EC 3.1.1.32). Catalysed by phospholipase A1: 101243895, 101244190, 101249029, 101256040; phospholipase A1: 101248256, 544234.

Compounds on the reference map, across all species:
Phosphatidylcholine; (9S,13S,15Z)-12-Oxophyto-10,15-dienoate; (9Z,15Z)-(13S)-12,13-Epoxyoctadeca-9,11,15-trienoic acid; (9S,13S,15Z)-12-Oxo-10,11-dihydrophyto-15-enoate; 13(S)-HPOT; (9Z,12Z,15Z)-Octadecatrienoic acid; (-)-Jasmonic acid; 3-Hexenol; Methyl jasmonate; Stearidonic acid; Traumatic acid; Traumatin; 3-Hexenal; 12-Oxo-9(Z)-dodecenoic acid; 13(S)-HOT; (+)-7-Isojasmonic acid; (+)-7-Isomethyljasmonate; Etherolenic acid; Colnelenic acid; 9(S)-HPOT; 9-Oxononanoic acid; 3,6-Nonadienal; 9,10-EOT; 10-OPDA; 9(S)-HOT; OPC8-CoA; trans-2-Enoyl-OPC8-CoA; 3-Oxo-OPC8-CoA; OPC6-CoA; trans-2-Enoyl-OPC6-CoA; 3-Oxo-OPC6-CoA; OPC4-CoA; trans-2-Enoyl-OPC4-CoA; 3-Oxo-OPC4-CoA; (+)-7-Isojasmonic acid CoA; 2(R)-HPOT; 2(R)-HOT; Heptadecatrienal; Norlinolenic acid; Volicitin; 17-Hydroxylinolenic acid; (3Z)-Hex-3-en-1-yl acetate; 9-Hydroxy-12-oxo-10(E),15(Z)-octadecadienoic acid; 9-Hydroxy-12-oxo-15(Z)-octadecenoic acid

Modules complete in this genome:
- Jasmonic acid biosynthesis (M00113)

References:
- Schilmiller AL et al. Functional diversification of acyl-coenzyme A oxidases in jasmonic acid biosynthesis and action. Plant Physiol 143:812-24 (2007) doi:10.1104/pp.106.092916
- Cruz Castillo M et al. Gene-specific involvement of beta-oxidation in wound-activated responses in Arabidopsis. Plant Physiol 135:85-94 (2004) doi:10.1104/pp.104.039925
- Truman W et al. Arabidopsis systemic immunity uses conserved defense signaling pathways and is mediated by jasmonates. Proc Natl Acad Sci U S A 104:1075-80 (2007) doi:10.1073/pnas.0605423104
- Kuroda H et al. Identification and functional analyses of two cDNAs that encode fatty acid 9-/13-hydroperoxide lyase (CYP74C) in rice. Biosci Biotechnol Biochem 69:1545-54 (2005) doi:10.1271/bbb.69.1545
- Hamberg M. Hidden stereospecificity in the biosynthesis of divinyl ether fatty acids. FEBS J 272:736-43 (2005) doi:10.1111/j.1742-4658.2004.04510.x
- Hamberg M et al. Activation of the fatty acid alpha-dioxygenase pathway during bacterial infection of tobacco leaves. Formation of oxylipins protecting against cell death. J Biol Chem 278:51796-805 (2003) doi:10.1074/jbc.M310514200
- Creelman RA and Mulpuri R. The Oxylipin Pathway in Arabidopsis The Arabidopsis Book 1:e0012 (2002) doi:10.1199/tab.0012
